Purine nucleoside salvage in Tamilnaduibacter salinus

Class: Purine metabolism. Proteins placed by automatic annotation (unreviewed entries).

Member: purine-nucleoside phosphorylase (EC 2.4.2.1). Genes: mtnP (CF392_00535, A0A2A2I811)
  a purine D-ribonucleoside + phosphate = a purine nucleobase + alpha-D-ribose 1-phosphate [RHEA:19805]
